# Fructose and mannose metabolism - Thalassospira marina
KEGG pathway thac00051
Organism: Thalassospira marina (Prokaryotes > Bacteria > Alphaproteobacteria > Thalassospira)
The steps and any description are KEGG's general ones. This genome's genes are matched to them by orthology.
Class: Metabolism > Carbohydrate metabolism

GDP-Man biosynthesis, Fru-6P => GDP-Man (module M01000, complete in this genome)
1. D-Fructose 6-phosphate <=> D-Mannose 6-phosphate. D-Mannose 6-phosphate <=> D-Fructose 6-phosphate (R00772, EC 5.3.1.8). Catalysed by mannose-1-phosphate guanylyltransferase / mannose-6-phosphate isomerase: CSC3H3_18865, CSC3H3_19045.
2. D-Mannose 6-phosphate <=> D-Mannose 1-phosphate (R01818, EC 5.4.2.8). Catalysed by phosphomannomutase: CSC3H3_11610.
3. D-Mannose 1-phosphate => GDP-mannose. GTP + D-Mannose 1-phosphate <=> Diphosphate + GDP-mannose (R00885, EC 2.7.7.13). Catalysed by mannose-1-phosphate guanylyltransferase / mannose-6-phosphate isomerase: CSC3H3_18865, CSC3H3_19045.

GDP-L-Fuc biosynthesis, GDP-Man => GDP-L-Fuc (module M01016, complete in this genome)
1. GDP-mannose => GDP-4-dehydro-6-deoxy-D-mannose. GDP-mannose <=> GDP-4-dehydro-6-deoxy-D-mannose + H2O (R00888, EC 4.2.1.47). Catalysed by GDPmannose 4,6-dehydratase: CSC3H3_18975, gmd (CSC3H3_19040).
2. GDP-4-dehydro-6-deoxy-D-mannose => GDP-L-fucose. GDP-L-fucose + NADP+ <=> GDP-4-dehydro-6-deoxy-D-mannose + NADPH + H+ (R05692, EC 1.1.1.271). Catalysed by GDP-L-fucose synthase: CSC3H3_19035.

Further reactions
- D-Fructose => D-Fructose 6-phosphate. ATP + D-Fructose <=> ADP + D-Fructose 6-phosphate (R00760, EC 2.7.1.4). Catalysed by fructokinase: CSC3H3_10510.
- D-Fructose 6-phosphate => D-Fructose 1,6-bisphosphate. ATP + D-Fructose 6-phosphate <=> ADP + D-Fructose 1,6-bisphosphate (R00756, EC 2.7.1.11). Catalysed by ATP-dependent phosphofructokinase / diphosphate-dependent phosphofructokinase: CSC3H3_12995.
- D-Fructose 1,6-bisphosphate => D-Fructose 6-phosphate. D-Fructose 1,6-bisphosphate + H2O <=> D-Fructose 6-phosphate + Orthophosphate (R00762, EC 3.1.3.11). Catalysed by fructose-1,6-bisphosphatase I: CSC3H3_22345; fructose-1,6-bisphosphatase II / sedoheptulose-1,7-bisphosphatase: glpX (CSC3H3_07670).
- D-Fructose 6-phosphate <=> D-Fructose 1,6-bisphosphate. Diphosphate + D-Fructose 6-phosphate <=> Orthophosphate + D-Fructose 1,6-bisphosphate (R00764, EC 2.7.1.90). Catalysed by ATP-dependent phosphofructokinase / diphosphate-dependent phosphofructokinase: CSC3H3_12995.
- D-Fructose 1,6-bisphosphate <=> D-Glyceraldehyde 3-phosphate. D-Fructose 1,6-bisphosphate <=> Glycerone phosphate + D-Glyceraldehyde 3-phosphate (R01068, EC 4.1.2.13). Catalysed by fructose-bisphosphate aldolase, class II: CSC3H3_09265, CSC3H3_22350.
- D-Glyceraldehyde 3-phosphate <=> Glycerone phosphate (R01015, EC 5.3.1.1). Catalysed by triosephosphate isomerase (TIM): CSC3H3_10080.
- D-Fructose 1-phosphate <=> Glycerone phosphate + D-Glyceraldehyde (R02568, EC 4.1.2.13). Catalysed by fructose-bisphosphate aldolase, class II: CSC3H3_09265, CSC3H3_22350.
- D-Mannose => D-Mannose 6-phosphate. Protein N(pi)-phospho-L-histidine + D-Mannose <=> Protein histidine + D-Mannose 6-phosphate (R02630, EC 2.7.1.191). Catalysed by mannose PTS system EIIA component: CSC3H3_00330.
- 2,4-Diketo-3-deoxy-L-fuconate => (S)-Lactate. 2,4-Diketo-3-deoxy-L-fuconate + H2O <=> (S)-Lactate + Pyruvate (R10691, EC 3.7.1.26). Catalysed by 2,4-didehydro-3-deoxy-L-rhamnonate hydrolase: CSC3H3_22010.
- D-Sorbitol <=> D-Fructose. D-Sorbitol + NAD+ <=> D-Fructose + NADH + H+ (R00875, EC 1.1.1.-). Catalysed by galactitol 2-dehydrogenase / sorbitol dehydrogenase: CSC3H3_01950.
- L-Fuculose 1-phosphate => (S)-Lactaldehyde + Glycerone phosphate. L-Fuculose 1-phosphate <=> Glycerone phosphate + (S)-Lactaldehyde (R02262, EC 4.1.2.17). Catalysed by L-fuculose-phosphate aldolase: CSC3H3_22510.
- D-Allose 6-phosphate <=> D-Allulose 6-phosphate (R09030, EC 5.3.1.6). Catalysed by ribose 5-phosphate isomerase B: rpiB (CSC3H3_09755).
- L-Fucose => L-Fucono-1,5-lactone. L-Fucose + NAD+ <=> L-Fucono-1,5-lactone + NADH + H+ (R08926, EC 1.1.1.122). Catalysed by D-threo-aldose 1-dehydrogenase: CSC3H3_21965.
- L-Fucono-1,5-lactone => L-Fuconate. L-Fucono-1,5-lactone + H2O <=> L-Fuconate (R10689, EC 3.1.1.120). Catalysed by L-fucono-1,5-lactonase: CSC3H3_21970.
- L-Fuconate => 2-Dehydro-3-deoxy-L-fuconate. L-Fuconate <=> 2-Dehydro-3-deoxy-L-fuconate + H2O (R03688, EC 4.2.1.68). Catalysed by L-fuconate dehydratase: CSC3H3_21955.
- 2-Dehydro-3-deoxy-L-fuconate => 2,4-Diketo-3-deoxy-L-fuconate. 2-Dehydro-3-deoxy-L-fuconate + NAD+ <=> 2,4-Diketo-3-deoxy-L-fuconate + NADH + H+ (R10690, EC 1.1.1.434). Catalysed by 2-dehydro-3-deoxy-L-fuconate 4-dehydrogenase: CSC3H3_22005.
- D-Mannitol 1-phosphate <=> Mannitol. D-Mannitol 1-phosphate + H2O <=> Mannitol + Orthophosphate (R02167, EC 3.1.3.22). Catalysed by mannitol-1-/sugar-/sorbitol-6-phosphatase: CSC3H3_14300.

Modules complete in this genome
- GDP-L-Fuc biosynthesis, GDP-Man => GDP-L-Fuc (M01016)
- GDP-Man biosynthesis, Fru-6P => GDP-Man (M01000)
